Organism: Streptomyces adustus. Proteins placed by automatic annotation (unreviewed entries).

Sub-pathway: GMP from XMP (L-Gln route)
Step 1 of 1: GMP synthase (glutamine-hydrolyzing) (EC 6.3.5.2). Genes: guaA (FNH09_27770, A0A5N8VI43)
  XMP + L-glutamine + ATP + H2O = GMP + L-glutamate + AMP + diphosphate + 2 H(+) [RHEA:11680]

Pathway: GMP biosynthesis (purine metabolism) in Streptomyces adustus.
